Phytohormone action > salicylic acid > perception and signal transduction > receptor protein (NPR3/4)
Malus domestica, MapMan bin assignment (PLAZA 5.0)

Identifier: 11.8.2.1
Parent bin: Phytohormone action > salicylic acid > perception and signal transduction

Genes assigned to this bin (6):
MD05G1256300, MD05G1256400, MD09G1146600, MD10G1236700, MD10G1236800, MD17G1133300
